MapMan bin: RNA processing > organelle machinery > pre-mRNA splicing > mitochondrial RNA splicing > group-II intron splicing > trans-splicing factor (OTP43)
Species: Lotus japonicus
Database: MapMan bin assignment (PLAZA 5.0)
Identifier: 16.11.4.2.1.6
Parent bin: RNA processing > organelle machinery > pre-mRNA splicing > mitochondrial RNA splicing > group-II intron splicing

Genes assigned to this bin (1):
- Lj1g0016404
